L-phenylalanine degradation in Xanthomarina gelatinilytica

Class: Amino-acid degradation. Proteins placed by automatic annotation (unreviewed entries).

Other members. Genes: D778_00965 (M7MHF6)
